A KEGG organism pathway
Organism: Stenotrophomonas rhizophila (Prokaryotes > Bacteria > other Gammaproteobacteria > Stenotrophomonas)
Genes are placed on KEGG's reference pathway by orthology. The organism may not use every step.

## Reaction sequence 1
1. 5-Phospho-alpha-D-ribose 1-diphosphate <=> 1-(5-Phospho-D-ribosyl)-ATP. 1-(5-Phospho-D-ribosyl)-ATP + Diphosphate <=> ATP + 5-Phospho-alpha-D-ribose 1-diphosphate (R01071, EC 2.4.2.17). Catalysed by ATP phosphoribosyltransferase: BAY15_1749.
2. 1-(5-Phospho-D-ribosyl)-ATP => Phosphoribosyl-AMP. 1-(5-Phospho-D-ribosyl)-ATP + H2O <=> Phosphoribosyl-AMP + Diphosphate (R04035, EC 3.6.1.31). Catalysed by phosphoribosyl-AMP cyclohydrolase / phosphoribosyl-ATP pyrophosphohydrolase: BAY15_1756.
3. Phosphoribosyl-AMP => 5-(5-Phospho-D-ribosylaminoformimino)-1-(5-phosphoribosyl)-imidazole-4-carboxamide. Phosphoribosyl-AMP + H2O <=> 5-(5-Phospho-D-ribosylaminoformimino)-1-(5-phosphoribosyl)-imidazole-4-carboxamide (R04037, EC 3.5.4.19). Catalysed by phosphoribosyl-AMP cyclohydrolase / phosphoribosyl-ATP pyrophosphohydrolase: BAY15_1756.
4. 5-(5-Phospho-D-ribosylaminoformimino)-1-(5-phosphoribosyl)-imidazole-4-carboxamide <=> N-(5'-Phospho-D-1'-ribulosylformimino)-5-amino-1-(5''-phospho-D-ribosyl)-4-imidazolecarboxamide (R04640, EC 5.3.1.16). Catalysed by phosphoribosylformimino-5-aminoimidazole carboxamide ribotide isomerase: BAY15_1754.
5. N-(5'-Phospho-D-1'-ribulosylformimino)-5-amino-1-(5''-phospho-D-ribosyl)-4-imidazolecarboxamide => D-erythro-1-(Imidazol-4-yl)glycerol 3-phosphate. N-(5'-Phospho-D-1'-ribulosylformimino)-5-amino-1-(5''-phospho-D-ribosyl)-4-imidazolecarboxamide + L-Glutamine <=> D-erythro-1-(Imidazol-4-yl)glycerol 3-phosphate + 1-(5'-Phosphoribosyl)-5-amino-4-imidazolecarboxamide + L-Glutamate (R04558, EC 4.3.2.10). Catalysed by imidazole glycerol-phosphate synthase subunit HisF: BAY15_1755; imidazole glycerol-phosphate synthase subunit HisH: BAY15_1753.
6. D-erythro-1-(Imidazol-4-yl)glycerol 3-phosphate => 3-(Imidazol-4-yl)-2-oxopropyl phosphate. D-erythro-1-(Imidazol-4-yl)glycerol 3-phosphate <=> 3-(Imidazol-4-yl)-2-oxopropyl phosphate + H2O (R03457, EC 4.2.1.19). Catalysed by imidazoleglycerol-phosphate dehydratase / histidinol-phosphatase: BAY15_1752.
7. 3-(Imidazol-4-yl)-2-oxopropyl phosphate <=> L-Histidinol phosphate. L-Histidinol phosphate + 2-Oxoglutarate <=> 3-(Imidazol-4-yl)-2-oxopropyl phosphate + L-Glutamate (R03243, EC 2.6.1.9). Catalysed by histidinol-phosphate aminotransferase: BAY15_1751, BAY15_2332.
8. L-Histidinol phosphate => L-Histidinol. L-Histidinol phosphate + H2O <=> L-Histidinol + Orthophosphate (R03013, EC 3.1.3.15). Catalysed by imidazoleglycerol-phosphate dehydratase / histidinol-phosphatase: BAY15_1752.
9. L-Histidinol => L-Histidinal. L-Histidinol + NAD+ <=> L-Histidinal + NADH + H+ (R03012, EC 1.1.1.23). Catalysed by histidinol dehydrogenase: BAY15_1750.
10. L-Histidinal => L-Histidine. L-Histidinal + H2O + NAD+ <=> L-Histidine + NADH + H+ (R01163, EC 1.1.1.23). Catalysed by histidinol dehydrogenase: BAY15_1750.

## Reaction sequence 2
1. L-Histidine => Urocanate. L-Histidine <=> Urocanate + Ammonia (R01168, EC 4.3.1.3). Catalysed by histidine ammonia-lyase: BAY15_2306, BAY15_3648.
2. Urocanate => 4-Imidazolone-5-propanoate. 4-Imidazolone-5-propanoate <=> Urocanate + H2O (R02914, EC 4.2.1.49). Catalysed by urocanate hydratase: BAY15_2308.
3. 4-Imidazolone-5-propanoate => N-Formimino-L-glutamate. 4-Imidazolone-5-propanoate + H2O <=> N-Formimino-L-glutamate (R02288, EC 3.5.2.7). Catalysed by imidazolonepropionase: BAY15_2305.
4. N-Formimino-L-glutamate => N-Formyl-L-glutamate. N-Formimino-L-glutamate + H2O <=> N-Formyl-L-glutamate + Ammonia (R02286, EC 3.5.3.13). Catalysed by formimidoylglutamate deiminase: BAY15_2304.
5. N-Formyl-L-glutamate => L-Glutamate. N-Formyl-L-glutamate + H2O <=> Formate + L-Glutamate (R00525, EC 3.5.1.68). Catalysed by N-formylglutamate deformylase: BAY15_2307.

## Further reactions
* L-Glutamate + L-Cysteine => gamma-L-Glutamyl-L-cysteine. ATP + L-Glutamate + L-Cysteine <=> ADP + Orthophosphate + gamma-L-Glutamyl-L-cysteine (R00894, EC 6.3.2.2). Catalysed by glutamate---cysteine ligase: BAY15_3144.
* L-Histidine => Hercynine. L-Histidine + 3 S-Adenosyl-L-methionine + H+ <=> Hercynine + 3 S-Adenosyl-L-homocysteine (R01169, EC 2.1.1.44). Catalysed by L-histidine Nalpha-methyltransferase: BAY15_0073.

The pathway described above: Histidine metabolism - Stenotrophomonas rhizophila
KEGG pathway srh00340
Class: Metabolism > Amino acid metabolism

## Modules complete in this genome
* Histidine biosynthesis, PRPP => histidine (M00026)
* Histidine degradation, histidine => N-formiminoglutamate => glutamate (M00045)
